Purine nucleoside salvage in Lachnoclostridium phytofermentans ISDg

Class: Purine metabolism. Proteins placed by automatic annotation (unreviewed entries).

Member: purine-nucleoside phosphorylase (EC 2.4.2.1). Genes: Cphy_2032 (A9KIE8), Cphy_0606 (A9KIZ4)
  a purine 2'-deoxy-D-ribonucleoside + phosphate = a purine nucleobase + 2-deoxy-alpha-D-ribose 1-phosphate [RHEA:36431]
